Class I MHC mediated antigen processing & presentation

Organism: Canis familiaris
Source: Reactome R-CFA-983169; GO: antigen processing and presentation of peptide antigen via MHC class I (GO:0002474)

Inferred computationally, by protein orthology, from the curated human pathway; names of forms and residue numbers follow that pathway's proteins.

References, PMID: 18243674, 18641646, 17145306, 8717519, 12495737, 18926908, 17055423

Parent pathway: Adaptive Immune System
Sub-pathways:
- Antigen Presentation: Folding, assembly and peptide loading of class I MHC
- Antigen processing: Ubiquitination & Proteasome degradation
- Antigen processing-Cross presentation
- Antigen processing: Ub, ATP-independent proteasomal degradation

Genes (sub-pathways included) (282): A0A8I3NIK0, A0A8I3NRG2, A0A8I3NUE4, A0A8I3P1G9, A0A8I3P6M7, A0A8I3PFZ3, A0A8I3PGB2, A0A8I3PJW0, A0A8I3PP13, ADRM1, ANAPC1, ANAPC10, ANAPC11, ANAPC13, ANAPC4, ANAPC5, ANAPC7, ANKRD44, AREL1, ASB1, ASB11, ASB12, ASB16, ASB17, ASB18, ASB5, ASB6, ASB8, ASB9, ATG7, B2M, BLMH, BTBD1, CALR, CANX, CBLB, CBLL1, CCNF, CD36, CDC16, CDC20, CDC26, CDC27, CDC34, CDHR4, CUL1, CUL2, CUL7, CYBA, CYBB, DCAF1, DET1, DLA-12, DLA-79, DLA-DOB, DLA88, DTX3L, DZIP3, ELOB, ELOC, ERAP1, FBXL12, FBXL15, FBXL16, FBXL19, FBXL3, FBXL4, FBXL5, FBXL7, FBXL8, FBXO10, FBXO11, FBXO15, FBXO17, FBXO2, FBXO21, FBXO27, FBXO30, FBXO31, FBXO32, FBXO4, FBXO40, FBXO41, FBXO44, FBXO6, FBXO7, FBXO9, FBXW10B, FBXW11, FBXW12, FBXW4, FBXW5, FBXW8, FBXW9, FCGR1A, FZR1, GAN, GFRA3, GLMN, HACE1, HECTD2, HECTD3, HECW2, HERC1, HERC2, HERC3, HERC4, HERC5, HERC6, HUWE1, ITCH, ITGAV, ITGB5, KLHL11, LMO7, LNPEP, LNX1, LOC100686569, LOC119868036, LOC119876190, LOC119876769, LOC119876868, LOC119877539, LONRF1, LRR1, LRRC41, LRSAM1, LTN1, MEX3C, MGRN1, MIB2, MKRN1, MRC1, MRC2, MYLIP, NCF1, NCF2, NCF4, NEDD4, NEDD4L, NPEPPS, PDIA3, PJA2, PRKN, PSMA1, PSMA2, PSMA3, PSMA4, PSMA5, PSMA7, PSMB1, PSMB10, PSMB2, PSMB3, PSMB5, PSMB6, PSMB7, PSMB8, PSMB9, PSMC1, PSMC2, PSMC3, PSMC4, PSMC5, PSMC6, PSMD1, PSMD11, PSMD12, PSMD13, PSMD2, PSMD3, PSMD6, PSMD7, PSMD8, PSME1, PSME2, RBBP6, RBCK1, RBX1, RCHY1, RLIM, RNF111, RNF114, RNF123, RNF138, RNF14, RNF144B, RNF182, RNF19A, RNF19B, RNF213, RNF217, RNF220, RNF25, RNF34, RNF6, RNF7, RPP21, RPS27A, SEC13, SEC23A, SEC24A, SEC24B, SEC24C, SEC24D, SEC31A, SH3RF1, SIAH1, SIAH2, SMURF1, SMURF2, SNAP23, SOCS3, SPSB1, SPSB2, SPSB4, STUB1, TAPBP, THOP1, TMEM210, TPP2, TRAF7, TRAIP, TRIM17, TRIM21, TRIM32, TRIM36, TRIM37, TRIM4, TRIM41, TRIM50, TRIM63, TRIM69, TRIM71, TRIM9, TRIP12, UBA1, UBA3, UBA5, UBA52, UBA6, UBAC1, UBE2A, UBE2B, UBE2C, UBE2D2, UBE2D3, UBE2E1, UBE2E2, UBE2F, UBE2G2, UBE2H, UBE2J1, UBE2J2, UBE2K, UBE2L3, UBE2M, UBE2O, UBE2Q2, UBE2R2, UBE2S, UBE2U, UBE2V1, UBE2W, UBE2Z, UBE3A, UBE3B, UBE3C, UBE3D, UBE4A, UBR1, UBR2, UBR4, UFL1, UNKL, VAMP3, VAMP8, VHL, WSB1, WWP1, ZNRF1, ZNRF2